Organism: Arabidopsis thaliana
Source: MapMan bin assignment (MapMan store resource 532)

Genes assigned to this bin (2):
- AT2G38920 (SPX (SYG1/Pho81/XPR1) domain-containing protein / zinc finger (C3HC4-type RING finger) protein-like protein)
- NLA (SPX (SYG1/Pho81/XPR1) domain-containing protein)

MapMan bin: Nutrient uptake > phosphorus assimilation > phosphate homeostasis > E3 ubiquitin ligase (NLA)
Identifier: 25.3.3.2
Parent bin: Nutrient uptake > phosphorus assimilation > phosphate homeostasis
